Glycine cleavage in Naasia aerilata NBRC 108725

Genome GCF_030296595.1 (Actinomycetota); 3 of 5 orthologous groups present.

- GcvT, Glycine cleavage system protein T (aminomethyltransferase) (COG0404; EC 2.1.2.10): QUE51_RS02575 (WP_286278058.1, 395 aa), QUE51_RS10245 (WP_286276308.1, 464 aa), QUE51_RS10295 (WP_286276317.1, 295 aa), QUE51_RS10300 (WP_286276318.1, 179 aa)
- GcvH, Glycine cleavage system protein H (lipoate-binding) (COG0509): QUE51_RS02570 (WP_286278057.1, 123 aa)
- Lpd, Dihydrolipoyl dehydrogenase (COG1249; EC 1.8.1.4): QUE51_RS00790 (WP_286277727.1, 478 aa), QUE51_RS08540 (WP_286279083.1, 476 aa)
Not found in this genome: GcvP1 (COG0403), GcvP2 (COG1003)
